Organism: Celeribacter indicus. Proteins placed by automatic annotation (unreviewed entries).

Sub-pathway: (R)-lactate from methylglyoxal
Step 2 of 2: hydroxyacylglutathione hydrolase (EC 3.1.2.6). Genes: gloB (P73_3652, A0A0B5E7U4)
  an S-(2-hydroxyacyl)glutathione + H2O = a 2-hydroxy carboxylate + glutathione + H(+) [RHEA:21864]

Pathway: methylglyoxal degradation (secondary metabolite metabolism) in Celeribacter indicus.
